EMBL GEMs Fictibacillus enclensis NIO 1003: Membrane Metabolism
Organism: Fictibacillus enclensis NIO 1003
9 reactions and 1 gene.
The model file names no subsystems; reactions are grouped by the subsystem or pathway that their identifiers have in BiGG, VMH, KEGG or MetaCyc, so a group may be only a fragment of its pathway.

reaction | equation | compartment | EC | gene rule | PMID
FASm220 | 3 H+ + (S)-Methylmalonyl-CoA + 2 NADPH + Arachidic acid → CO2 + CoA + H2O + 2 NADP+ + Methyl behenic acid | cytosol | - | WP_061972108.1 | -
FASm240 | 3 H+ + (S)-Methylmalonyl-CoA + 2 NADPH + Methyl behenic acid → CO2 + CoA + H2O + 2 NADP+ + Dimethyl lignoceric acid | cytosol | - | WP_061972108.1 | -
FASm260 | 3 H+ + (S)-Methylmalonyl-CoA + 2 NADPH + Dimethyl lignoceric acid → CO2 + CoA + H2O + 2 NADP+ + Tri-methyl hexacosanoate | cytosol | - | WP_061972108.1 | -
FASm280 | 3 H+ + (S)-Methylmalonyl-CoA + 2 NADPH + Tri-methyl hexacosanoate → CO2 + CoA + H2O + 2 NADP+ + Tetra-methyl octacosanoate | cytosol | - | WP_061972108.1 | -
PDIMAS | 2 H+ + 2 Tetra-methyl octacosanoate + Phthiocerol A → 2 H2O + Phthiocerol dimycocerosate A (Mtb) | cytosol | - | - | -
PREPTHS | 14 H+ + 2 Malonyl-CoA + 2 (S)-Methylmalonyl-CoA + 10 NADPH + Eicosanoyl-ACP (n-C20:0) → 2 CO2 + 4 CoA + 5 H2O + 10 NADP+ + Phthiocerol precursor bound ACP | cytosol | - | - | -
PREPHACPH | H2O + Phthiocerol precursor bound ACP → Acyl carrier protein + H+ + Phthiocerol precursor | cytosol | - | - | -
PHTHDLS | H+ + Phthiocerol precursor → CO2 + Phthiodolone | cytosol | - | - | -
PHTHS | S-Adenosyl-L-methionine + NADPH + Phthiodolone → S-Adenosyl-L-homocysteine + NADP+ + Phthiocerol A | cytosol | - | - | -